# PTPRF
Organism: Canis lupus familiaris

Ligands in cell-cell communication lists:
1. LAMC1: listed by ConnectomeDB2025; inferred from the human pair; PMID 9647658
2. LRFN4: listed by ConnectomeDB2025; inferred from the human pair; PMID 26321637
3. LRFN5: listed by ConnectomeDB2025; inferred from the human pair; PMID 27225731
4. LRRC4B: listed by ConnectomeDB2025; inferred from the human pair; PMID 19252495, 20139422, 23345436
5. NID1: listed by ConnectomeDB2025; inferred from the human pair; PMID 9647658
6. OMG: listed by ConnectomeDB2025; inferred from the human pair; PMID 36178190